Organism: Glycocaulis alkaliphilus. Proteins placed by automatic annotation (unreviewed entries).

Sub-pathway: CMP-3-deoxy-D-manno-octulosonate from 3-deoxy-D-manno-octulosonate and CTP
Step 1 of 1: 3-deoxy-manno-octulosonate cytidylyltransferase (EC 2.7.7.38). Genes: kdsB (X907_2344, A0A3T0EC42)
  3-deoxy-alpha-D-manno-oct-2-ulosonate + CTP = CMP-3-deoxy-beta-D-manno-octulosonate + diphosphate [RHEA:23448]

Pathway: CMP-3-deoxy-D-manno-octulosonate biosynthesis (nucleotide-sugar biosynthesis) in Glycocaulis alkaliphilus.
